# Starch and sucrose metabolism - Acidiphilium cryptum
KEGG pathway acr00500
Organism: Acidiphilium cryptum (Prokaryotes > Bacteria > Alphaproteobacteria > Acidiphilium)
Derived from the reference map by orthology, which does not show that the pathway is active here.
Class: Metabolism > Carbohydrate metabolism

Glycogen biosynthesis, glucose-1P => glycogen/starch (module M00854, complete in this genome):
Step 1: D-Glucose 1-phosphate => UDP-glucose. UTP + D-Glucose 1-phosphate <=> Diphosphate + UDP-glucose (R00289, EC 2.7.7.9). Catalysed by UTP--glucose-1-phosphate uridylyltransferase: Acry_1022.
Step 2: UDP-glucose => Amylose. Reaction R00292. No gene is listed for this step.
Step 3: From the substrate of step 1: D-Glucose 1-phosphate => ADP-glucose. ATP + D-Glucose 1-phosphate <=> Diphosphate + ADP-glucose (R00948, EC 2.7.7.27). Catalysed by glucose-1-phosphate adenylyltransferase: Acry_0131.
Step 4: ADP-glucose => Amylose. ADP-glucose + Amylose <=> ADP + Amylose (R02421, EC 2.4.1.21). Catalysed by starch synthase: Acry_0132.
Step 5: Amylose <=> Starch (R02110, EC 2.4.1.18). Catalysed by 1,4-alpha-glucan branching enzyme: Acry_2936.

Further reactions:
  Starch => Maltodextrin. Starch + n H2O <=> (n+1) Maltodextrin (R11261, EC 3.2.1.68). Catalysed by isoamylase: Acry_2937.
  Starch => D-Glucose 1-phosphate. Starch + Orthophosphate <=> Amylose + D-Glucose 1-phosphate (R02111, EC 2.4.1.1). Catalysed by glycogen phosphorylase: Acry_0130; 4-alpha-glucanotransferase: Acry_2938.
  D-Glucose 1-phosphate => CDP-glucose. CTP + D-Glucose 1-phosphate <=> Diphosphate + CDP-glucose (R00956, EC 2.7.7.33). Catalysed by glucose-1-phosphate cytidylyltransferase: Acry_0591.
  D-Glucose 6-phosphate <=> D-Fructose 6-phosphate (R00771, EC 5.3.1.9). Catalysed by transaldolase / glucose-6-phosphate isomerase: Acry_1277.
  UDP-glucose + D-Glucose 6-phosphate => alpha,alpha'-Trehalose 6-phosphate. UDP-glucose + alpha-D-Glucose 6-phosphate <=> UDP + alpha,alpha'-Trehalose 6-phosphate (R02737, EC 2.4.1.15). Catalysed by trehalose 6-phosphate synthase: Acry_0865.
  alpha,alpha'-Trehalose 6-phosphate => alpha,alpha-Trehalose. alpha,alpha'-Trehalose 6-phosphate + H2O <=> alpha,alpha-Trehalose + Orthophosphate (R02778, EC 3.1.3.12). Catalysed by trehalose 6-phosphate phosphatase: Acry_0866.
  alpha-Maltose 1-phosphate => Amylose. alpha-Maltose 1-phosphate + Amylose(n) <=> Orthophosphate + Amylose(n+2) (R09994, EC 2.4.99.16). Catalysed by starch synthase (maltosyl-transferring): Acry_2934.
  Cellobiose => D-Glucose. Cellobiose + H2O <=> 2 D-Glucose (R00306, EC 3.2.1.21). Catalysed by beta-glucosidase: Acry_0568.
  Cellodextrin => Cellobiose + D-Glucose. Cellodextrin + (n-2) H2O <=> (n-2) D-Glucose + Cellobiose (R02887, EC 3.2.1.21). Catalysed by beta-glucosidase: Acry_0568.
  Starch <=> Dextrin + Maltose (R02112, EC 3.2.1.1). Catalysed by maltose alpha-D-glucosyltransferase / alpha-amylase: Acry_2935.
  Maltose <=> alpha,alpha-Trehalose (R01557, EC 5.4.99.16). Catalysed by maltose alpha-D-glucosyltransferase / alpha-amylase: Acry_2935.
  Maltose => D-Glucose + Amylose. Amylose + n D-Glucose <=> n Maltose (R05196, EC 2.4.1.25). Catalysed by 4-alpha-glucanotransferase: Acry_2938.
  Maltodextrin => Maltose. Maltodextrin + H2O <=> Maltose (R11262, EC 3.2.1.1). Catalysed by maltose alpha-D-glucosyltransferase / alpha-amylase: Acry_2935.
  D-Fructose => D-Fructose 6-phosphate. ATP + D-Fructose <=> ADP + D-Fructose 6-phosphate (R00760, EC 2.7.1.4). Catalysed by fructokinase: Acry_1202.
  UDP-glucose => Cellulose. UDP-glucose + Cellulose <=> UDP + Cellulose (R02889, EC 2.4.1.12). Catalysed by cellulose synthase (UDP-forming): Acry_0569.
  beta-D-Glucoside => D-Glucose. beta-D-Glucoside + H2O <=> D-Glucose + ROH (R03527, EC 3.2.1.21). Catalysed by beta-glucosidase: Acry_0568.

Modules complete in this genome:
  Glycogen biosynthesis, glucose-1P => glycogen/starch (M00854)
